Cobalamin transport and metabolism - Cyprinus carpio (common carp)
KEGG pathway ccar04980
Organism: Cyprinus carpio (common carp) (Eukaryotes > Animals > Fishes > Cypriniformes)
Projected from a reference pathway through KEGG orthologs, so not all of it need apply to this organism.
Class: Organismal Systems > Digestive system

[Interactions and regulation (reference wiring, genes placed by orthology)]
- znf76 group (znf76, 109072921 [ZNF143_76], 109080066 [ZNF143_76], 109083284 [ZNF143_76], 109109664 [ZNF143_76], 109110017 [ZNF143_76]) binds hcfc1a group (hcfc1a, 109098304 [HCFC1], 109102571 [HCFC1], 109102906 [HCFC1]).
- znf76 group is linked to thap11/109065043 [THAP11] (relation type not given).
- hcfc1a group induces expression of mmachc.
- mmab/109083018 [MMAB]/122142700 [MMAB] activates Cob(II)alamin by binding.
- Cobamide coenzyme activates mmut/109069410 [MUT].
- Cobamide coenzyme binds mmaa.
- mmaa binds mmut/109069410 [MUT].
- tcn2 binds Cyanocobalamin/Methylcobalamin/Cobamide coenzyme.
- tcn2 dissociates from Cyanocobalamin/Methylcobalamin/Cobamide coenzyme.
- Hydroxocobalamin/Cyanocobalamin/Methylcobalamin activates mmachc by binding.
- Cob(II)alamin binds mmadhca/mmadhcb/109087722 [MMADHC].
- Cob(II)alamin activates mmadhca/mmadhcb/109087722 [MMADHC] by binding.
- mmadhca/mmadhcb/109087722 [MMADHC] changes state to Cob(II)alamin.
- [Methionine synthase]-cob(II)alamin activates mtrr/109070639 [MTRR] by binding.

[Genes]
- mtr (109110559): methionine synthase [K00548; EC 2.1.1.13]
- mtrr (109049376): LOW QUALITY PROTEIN: methionine synthase reductase-like [K00597; EC 1.16.1.8]
- 109070639: methionine synthase reductase-like [K00597; EC 1.16.1.8]
- 109083018: cob(I)alamin adenosyltransferase [K00798; EC 2.5.1.17]
- mmab (109093480): cob(I)yrinic acid a,c-diamide adenosyltransferase, mitochondrial isoform X1 [K00798; EC 2.5.1.17]
- 122142700: cob(I)alamin adenosyltransferase [K00798; EC 2.5.1.17]
- 109069410: methylmalonyl-CoA mutase [K01847; EC 5.4.99.2]
- mmut (109069411): methylmalonyl-CoA mutase, mitochondrial [K01847; EC 5.4.99.2]
- 109049108: ATP-binding cassette sub-family D member 4-like isoform X1 [K05678; EC 7.6.2.8]
- abcd4 (109083591): ATP-binding cassette sub-family D member 4 [K05678; EC 7.6.2.8]
- mmaa (109068437): GTPase [K07588; EC 3.6.5.-]
- 109060249: peroxiredoxin-1-like [K13279; EC 1.11.1.24]
- 109094234: peroxiredoxin-1 [K13279; EC 1.11.1.24]
- lmbrd1 (109100961): lysosomal cobalamin transport escort protein LMBD1 [K14617]
- mmachc (109051604): methylmalonic aciduria and homocystinuria type C protein [K14618; EC 1.16.1.6, 2.5.1.151]
- tcn2 (109051757): transcobalamin-2 [K14619]
- hcfc1a (109095411): host cell factor 1a isoform X1 [K14966]
- 109098304: host cell factor 1-like [K14966]
- 109102571: LOW QUALITY PROTEIN: host cell factor 1-like [K14966]
- 109102906: host cell factor 1-like isoform X1 [K14966]
- 109072921: zinc finger protein 143-like isoform X1 [K20828]
- 109080066: LOW QUALITY PROTEIN: zinc finger protein 76-like [K20828]
- 109083284: zinc finger protein 143-like isoform X1 [K20828]
- 109109664: zinc finger protein 143-like isoform X1 [K20828]
- 109110017: zinc finger protein 143 isoform X2 [K20828]
- znf76 (122141554): zinc finger protein 76 [K20828]
- 109065043: THAP domain-containing protein 11-like [K23211]
- thap11 (109102573): THAP domain-containing protein 11 [K23211]
- mmadhca (109066817): methylmalonic aciduria and homocystinuria type D homolog, mitochondrial-like [K26006]
- 109087722: methylmalonic aciduria and homocystinuria type D protein, mitochondrial-like isoform X1 [K26006]
- mmadhcb (109096775): methylmalonic aciduria and homocystinuria type D homolog, mitochondrial-like [K26006]
